Pyrimidine metabolism - Salipiger bruguierae H15
KEGG pathway sbru00240
Organism: Salipiger bruguierae H15
Derived from the reference map by orthology, which does not show that the pathway is active here.
Only part of this genome's gene assignments is listed here.
Class: Metabolism > Nucleotide metabolism

## Reactions
- dTMP => dTDP. ATP + dTMP <=> ADP + dTDP (R02094, EC 2.7.4.9). Catalysed by dTMP kinase: tmk (PVT71_10090).
- dUMP => dUDP. ATP + dUMP <=> ADP + dUDP (R02098, EC 2.7.4.9). Catalysed by dTMP kinase: tmk.
- dTTP => dTMP. dTTP + H2O <=> dTMP + Diphosphate (R11323, EC 3.6.1.9). Catalysed by nucleoside triphosphate diphosphatase: mazG (PVT71_01190).
- UTP => UMP. UTP + H2O <=> UMP + Diphosphate (R00662, EC 3.6.1.9). Catalysed by nucleoside triphosphate diphosphatase: mazG.
- CTP => CMP. CTP + H2O <=> CMP + Diphosphate (R00515, EC 3.6.1.9). Catalysed by nucleoside triphosphate diphosphatase: mazG.
